Pathway: Sulfur relay system - Croceibacterium atlanticum
KEGG pathway aay04122
Organism: Croceibacterium atlanticum (Prokaryotes > Bacteria > Alphaproteobacteria > Croceibacterium)
Genes are placed on KEGG's reference pathway by orthology. The organism may not use every step.
Class: Genetic Information Processing > Folding, sorting and degradation

Ubiquitin and ubiquitin-like proteins (Ubls) are signalling messengers that control many cellular functions, such as cell proliferation, apoptosis, and DNA repair. It is suggested that Ub-protein modification evolved from prokaryotic sulfurtransfer systems. Molybdenum cofactor (Moco) and thiamin are sulfur-containing cofactors whose biosynthesis includes a key sulfur transfer step that uses unique sulfur carrier proteins, MoaD and ThiS. Ubiquitin, MoaD, and ThiS are all structurally related proteins whose C-termini are activated through adenylation by homologous E1-like enzymes. s2T biosynthesis may share similar chemistry with Moco and thiamin synthesis. In Saccharomyces cerevisiae, Urm1 and Uba4 function as part of a ubl protein conjugation system, though they have sequence homology to bacterial sulfur-transfer enzymes and the ability to function in sulfur transfer.

Interactions and regulation (reference wiring, genes placed by orthology):
* iscS_1/iscS_2 activates sseA.
* WYH_01269 [moaD] binds moeB.
* WYH_01269 [moaD] activates moaE.
* iscS_1/iscS_2 activates moeB.

Genes:
* iscS_1 (WYH_00987): Cysteine desulfurase [K04487; EC 2.8.1.7]
* iscS_2 (WYH_00988): Cysteine desulfurase [K04487; EC 2.8.1.7]
* sseA (WYH_01321): 3-mercaptopyruvate sulfurtransferase [K01011; EC 2.8.1.1, 2.8.1.2]
* mnmA (WYH_02358): tRNA-specific 2-thiouridylase MnmA [K00566; EC 2.8.1.13]
* moaE (WYH_01268): Molybdopterin synthase catalytic subunit [K03635; EC 2.8.1.12]
* moaA_2 (WYH_01270): Cyclic pyranopterin monophosphate synthase [K03639; EC 4.1.99.22]
* WYH_01269: ThiS family protein [K03636]
* moeB (WYH_01652): Molybdopterin-synthase adenylyltransferase [K21029; EC 2.7.7.80]
* moaC (WYH_00605): Cyclic pyranopterin monophosphate synthase accessory protein [K03637; EC 4.6.1.17]
* moaB_2 (WYH_00679): Molybdenum cofactor biosynthesis protein B [K03638; EC 2.7.7.75]
* moaB_1 (WYH_00678): Molybdenum cofactor biosynthesis protein B [K03638; EC 2.7.7.75]
